A KEGG organism pathway
Organism: Haematobacter massiliensis (Prokaryotes > Bacteria > Alphaproteobacteria > Haematobacter)
Genes are placed on KEGG's reference pathway by orthology. The organism may not use every step.

[Interactions and regulation (reference wiring, genes placed by orthology)]
- Orthophosphate is linked to HmaOT1_05545 [phoR] (relation type not given).
- HmaOT1_05545 [phoR] activates phoB by phosphorylation.
- Potassium cation is linked to HmaOT1_10555 [envZ] (relation type not given).
- HmaOT1_10555 [envZ] activates HmaOT1_12300 [ompR] by phosphorylation.
- Potassium cation activates HmaOT1_13960 [kdpD].
- HmaOT1_13960 [kdpD] activates HmaOT1_13955 [kdpE] by phosphorylation.
- HmaOT1_13955 [kdpE] induces expression of kdpA, kdpB and kdpC.
- Ubiquinone/Menaquinone/2-Demethylmenaquinone inhibits HmaOT1_03380 [arcB].
- HmaOT1_08870 [glnD] activates HmaOT1_11595 [glnB].
- HmaOT1_11595 [glnB] activates HmaOT1_08325 [glnL].
- HmaOT1_08325 [glnL] activates HmaOT1_08320 [glnG] by phosphorylation.
- HmaOT1_08320 [glnG] induces expression of glnA group (glnA, HmaOT1_09520 [glnA], HmaOT1_09530 [glnA], HmaOT1_02180 [glnA]).
- Nitrogen is linked to HmaOT1_08325 [glnL] and HmaOT1_08315 [ntrY] (relation type not given).
- HmaOT1_08315 [ntrY] activates HmaOT1_08310 [ntrX] by phosphorylation.
- Succinate/(S)-Malate/L-Aspartate is linked to HmaOT1_17625 [dctB]/HmaOT1_07615 [dctB]/HmaOT1_13700 [dctB] (relation type not given).
- HmaOT1_17625 [dctB]/HmaOT1_07615 [dctB]/HmaOT1_13700 [dctB] activates HmaOT1_17620 [dctD]/HmaOT1_13695 [dctD] by phosphorylation.
- HmaOT1_17620 [dctD]/HmaOT1_13695 [dctD] induces expression of HmaOT1_09615 [dctA].
- HmaOT1_06460 [cckA] activates HmaOT1_08285 [chpT] by phosphorylation.
- HmaOT1_08285 [chpT] activates HmaOT1_06565 [ctrA] by phosphorylation.
- HmaOT1_11510 [pleD] is linked to 3',5'-Cyclic diGMP (relation type not given).
- HmaOT1_04500 [regB]/HmaOT1_12775 [regB] activates HmaOT1_04505 [regA]/HmaOT1_12765 [regA] by phosphorylation.
- HmaOT1_04505 [regA]/HmaOT1_12765 [regA] induces expression of HmaOT1_11045 [CYC]/HmaOT1_12640 [CYC]/HmaOT1_09230 [CYC], petA, HmaOT1_12080 [CYTB], HmaOT1_12085 [CYC1], HmaOT1_01155 [cydA]/HmaOT1_18045 [cydA], cydB and cydX.

[Genes]
- HmaOT1_05545: PAS domain-containing protein [K07636; EC 2.7.13.3]
- phoB (HmaOT1_05580): phosphate regulon transcriptional regulatory protein PhoB [K07657]
- HmaOT1_05555: phosphonate ABC transporter substrate-binding protein [K02040]
- HmaOT1_10555: HAMP domain-containing protein [K07638; EC 2.7.13.3]
- HmaOT1_12300: response regulator [K07659]
- HmaOT1_11615: DegQ family serine endoprotease [K04771; EC 3.4.21.107]
- HmaOT1_03165: flagellin [K02406]
- motA (HmaOT1_13585): flagellar motor stator protein MotA [K02556]
- HmaOT1_13960: sensor histidine kinase KdpD [K07646; EC 2.7.13.3]
- HmaOT1_13955: response regulator [K07667]
- kdpA (HmaOT1_13975): potassium-transporting ATPase subunit KdpA [K01546]
- kdpB (HmaOT1_13970): K(+)-transporting ATPase subunit B [K01547; EC 7.2.2.6]
- kdpC (HmaOT1_13965): potassium-transporting ATPase subunit KdpC [K01548]
- HmaOT1_03380: response regulator [K07648; EC 2.7.13.3]
- HmaOT1_13270: tripartite tricarboxylate transporter permease [K07793]
- HmaOT1_13680: tripartite tricarboxylate transporter permease [K07793]
- HmaOT1_13275: tripartite tricarboxylate transporter TctB family protein [K07794]
- HmaOT1_13685: tripartite tricarboxylate transporter TctB family protein [K07794]
- HmaOT1_13280: tripartite tricarboxylate transporter substrate binding protein [K07795]
- HmaOT1_13690: tripartite tricarboxylate transporter substrate binding protein BugD [K07795]
- HmaOT1_07370: heme A synthase [K02259; EC 1.17.99.9]
- dnaA (HmaOT1_02540): chromosomal replication initiator protein DnaA [K02313]
- mprF (HmaOT1_02885): bifunctional lysylphosphatidylglycerol flippase/synthetase MprF [K14205; EC 2.3.2.3]
- HmaOT1_10950: response regulator transcription factor [K14981]
- HmaOT1_15340: TonB-dependent siderophore receptor [K19611]
- HmaOT1_14855: CoA ester lyase [K01644; EC 4.1.3.34]
- HmaOT1_10650: LuxR family transcriptional regulator [K07782]
- HmaOT1_08870: [protein-PII] uridylyltransferase [K00990; EC 2.7.7.59]
- HmaOT1_11595: P-II family nitrogen regulator [K04751]
- HmaOT1_08325: PAS domain-containing sensor histidine kinase [K07708; EC 2.7.13.3]
- HmaOT1_08320: sigma-54-dependent Fis family transcriptional regulator [K07712]
- HmaOT1_09520: glutamine synthetase [K01915; EC 6.3.1.2]
- HmaOT1_09530: glutamine synthetase [K01915; EC 6.3.1.2]
- HmaOT1_02180: glutamine synthetase [K01915; EC 6.3.1.2]
- glnA (HmaOT1_11600): type I glutamate--ammonia ligase [K01915; EC 6.3.1.2]
- HmaOT1_08315: PAS domain-containing sensor histidine kinase [K13598; EC 2.7.13.3]
- HmaOT1_08310: sigma-54-dependent Fis family transcriptional regulator [K13599]
- HmaOT1_14075: short-chain fatty acid transporter [K02106]
- HmaOT1_16120: acetyl-CoA C-acyltransferase [K00626; EC 2.3.1.9]
- HmaOT1_06095: acetyl-CoA C-acyltransferase [K00626; EC 2.3.1.9]
- HmaOT1_03435: acetyl-CoA C-acetyltransferase [K00626; EC 2.3.1.9]
- HmaOT1_12215: acetyl-CoA C-acyltransferase [K00626; EC 2.3.1.9]
- HmaOT1_11660: acetyl-CoA C-acetyltransferase [K00626; EC 2.3.1.9]
- HmaOT1_05835: acetyl-CoA C-acetyltransferase [K00626; EC 2.3.1.9]
- HmaOT1_18720: acetyl-CoA C-acyltransferase [K00626; EC 2.3.1.9]
- HmaOT1_14915: acetyl-CoA C-acetyltransferase [K00626; EC 2.3.1.9]
- HmaOT1_16825: acetyl-CoA C-acyltransferase [K00626; EC 2.3.1.9]
- HmaOT1_17805: thiolase domain-containing protein [K00626; EC 2.3.1.9]
- HmaOT1_17625: sensor histidine kinase [K10125; EC 2.7.13.3]
- HmaOT1_07615: sensor histidine kinase [K10125; EC 2.7.13.3]
- HmaOT1_13700: sensor histidine kinase [K10125; EC 2.7.13.3]
- HmaOT1_17620: sigma-54-dependent Fis family transcriptional regulator [K10126]
- HmaOT1_13695: sigma-54-dependent Fis family transcriptional regulator [K10126]
- HmaOT1_09615: dicarboxylate/amino acid:cation symporter [K11103]
- HmaOT1_03225: hypothetical protein [K03092]
- HmaOT1_11510: diguanylate cyclase [K02488; EC 2.7.7.65]
- HmaOT1_06460: hybrid sensor histidine kinase/response regulator [K13587; EC 2.7.13.3]
- HmaOT1_08285: histidine phosphotransferase [K13588]
- HmaOT1_06565: response regulator transcription factor [K13584]
- HmaOT1_14055: TRAP transporter large permease [K11690]
- HmaOT1_04500: HAMP domain-containing histidine kinase [K15011; EC 2.7.13.3]
- HmaOT1_12775: ActS/PrrB/RegB family redox-sensitive histidine kinase [K15011; EC 2.7.13.3]
- HmaOT1_04505: response regulator transcription factor [K15012]
- HmaOT1_12765: ActR/PrrA/RegA family redox response regulator transcription factor [K15012]
- petA (HmaOT1_12075): ubiquinol-cytochrome c reductase iron-sulfur subunit [K00411; EC 7.1.1.8]
- HmaOT1_12080: cytochrome b [K00412]
- HmaOT1_12085: cytochrome c1 [K00413]
- HmaOT1_11045: cytochrome C [K08738]
- HmaOT1_12640: cytochrome c family protein [K08738]
- HmaOT1_09230: cytochrome c family protein [K08738]
- HmaOT1_01155: cytochrome bd-I ubiquinol oxidase subunit CydA [K00425; EC 7.1.1.7]
- HmaOT1_18045: cytochrome bd-I ubiquinol oxidase subunit CydA [K00425; EC 7.1.1.7]
- cydB (HmaOT1_01160): cytochrome d ubiquinol oxidase subunit II [K00426; EC 7.1.1.7]
- cydB (HmaOT1_18040): cytochrome d ubiquinol oxidase subunit II [K00426; EC 7.1.1.7]
- cydX (HmaOT1_01165): cytochrome bd-I oxidase subunit CydX [K00424; EC 7.1.1.7]
- cydX (HmaOT1_18035): cytochrome bd-I oxidase subunit CydX [K00424; EC 7.1.1.7]
- HmaOT1_09385: transporter [K12340]
- HmaOT1_00200: polysaccharide export protein [K01991]
- HmaOT1_00250: sugar ABC transporter substrate-binding protein [K01991]
- HmaOT1_00255: low molecular weight phosphotyrosine protein phosphatase [K25307; EC 3.1.3.48]
- HmaOT1_10015: low molecular weight phosphotyrosine protein phosphatase [K25307; EC 3.1.3.48]
- HmaOT1_00270: hypothetical protein [K16692; EC 2.7.10.3]
- HmaOT1_10645: N-acyl-L-homoserine lactone synthetase [K13061; EC 2.3.1.184]
- HmaOT1_16890: DUF4880 domain-containing protein [K07165]

The pathway described above: Two-component system - Haematobacter massiliensis
KEGG pathway hml02020
Class: Environmental Information Processing > Signal transduction
